Viral life cycle - HIV-1 - Vanessa cardui (painted lady)
KEGG pathway vcd03250
Organism: Vanessa cardui (painted lady) (Eukaryotes > Animals > Insects > Lepidoptera)
Projected from a reference pathway through KEGG orthologs, so not all of it need apply to this organism.
Class: Genetic Information Processing > Information processing in viruses

[Interactions and regulation (reference wiring, genes placed by orthology)]
- Hrs binds TSG101.
- Tnpo-SR binds Cpsf6.
- Cpsf6 binds Tnpo-SR.
- Ran binds emb.
- Cdk9 phosphorylates Nelf-A group (Nelf-A, NELF-B, TH1, Nelf-E) and spt4/Spt5.

[Genes]
- BicD (124537169): protein bicaudal D isoform X1 [K18739]
- 124543129: putative peptidyl-prolyl cis-trans isomerase dodo [K09578; EC 5.2.1.8]
- Snr1 (124532852): SWI/SNF-related matrix-associated actin-dependent regulator of chromatin subfamily B member 1-A isoform X1 [K11648]
- Cpsf6 (124538040): cleavage and polyadenylation specificity factor subunit 6 isoform X1 [K14398]
- Tnpo-SR (124531664): transportin-3 [K15436]
- nej (124544026): histone lysine acetyltransferase CREBBP isoform X1 [K04498; EC 2.3.1.48]
- Gcn5 (124538043): histone acetyltransferase KAT2A [K06062; EC 2.3.1.48]
- Cdk9 (124541697): cyclin-dependent kinase 9 [K02211; EC 2.7.11.22, 2.7.11.23]
- CycT (124541149): cyclin-T-like isoform X1 [K15188]
- Su(Tpl) (124534738): RNA polymerase II elongation factor Ell [K15183]
- Nelf-A (124539614): negative elongation factor A [K15179]
- NELF-B (124537417): negative elongation factor B [K15180]
- TH1 (124530049): negative elongation factor D [K15181]
- Nelf-E (124531073): negative elongation factor E [K15182]
- spt4 (124534088): transcription elongation factor SPT4 [K15171]
- Spt5 (124530925): transcription elongation factor SPT5 [K15172]
- emb (124532096): exportin-1 [K14290]
- Ran (124533493): GTP-binding nuclear protein Ran [K07936]
- Fur1 (124534746): furin-like protease 1 isoform X1 [K01349; EC 3.4.21.75]
- Hrs (124529610): hepatocyte growth factor-regulated tyrosine kinase substrate isoform X1 [K12182]
- TSG101 (124537192): tumor susceptibility gene 101 protein [K12183]
- Vps20 (124529708): charged multivesicular body protein 6-A [K12195]
- shrb (124539238): charged multivesicular body protein 4c [K12194]
- ALiX (124535342): programmed cell death 6-interacting protein [K12200]
- Vps4 (124535048): vacuolar protein sorting-associated protein 4 [K12196]
